Protein degradation > 26S proteasome > regulatory particle > non-ATPase subunits > RPN12 regulatory component
Cyanidioschyzon merolae, MapMan bin assignment (Mercator4 X4, Ensembl Plants 39)

Identifier: 19.2.2.2.11
Parent bin: Protein degradation > 26S proteasome > regulatory particle > non-ATPase subunits

Genes assigned to this bin (1):
- CYME_CMJ011C (26S proteasome regulatory subunit RPN12)
